A KEGG organism pathway
Organism: Pseudomonas veronii (Prokaryotes > Bacteria > other Gammaproteobacteria > Pseudomonas)
Genes are placed on KEGG's reference pathway by orthology. The organism may not use every step.

[Reaction sequence 1]
1. Pyruvate + Thiamin diphosphate => 2-(alpha-Hydroxyethyl)thiamine diphosphate. Pyruvate + Thiamin diphosphate <=> 2-(alpha-Hydroxyethyl)thiamine diphosphate + CO2 (R00014, EC 1.2.4.1). Catalysed by pyruvate dehydrogenase E1 component: PverR02_19895, PverR02_14005, PverR02_02365.
2. 2-(alpha-Hydroxyethyl)thiamine diphosphate + Enzyme N6-(lipoyl)lysine <=> [Dihydrolipoyllysine-residue acetyltransferase] S-acetyldihydrolipoyllysine + Thiamin diphosphate (R03270, EC 1.2.4.1). Catalysed by pyruvate dehydrogenase E1 component: PverR02_19895, PverR02_14005, PverR02_02365.
3. [Dihydrolipoyllysine-residue acetyltransferase] S-acetyldihydrolipoyllysine <=> Acetyl-CoA + Enzyme N6-(dihydrolipoyl)lysine. Acetyl-CoA + Enzyme N6-(dihydrolipoyl)lysine <=> CoA + [Dihydrolipoyllysine-residue acetyltransferase] S-acetyldihydrolipoyllysine (R02569, EC 2.3.1.12). Catalysed by pyruvate dehydrogenase E2 component (dihydrolipoyllysine-residue acetyltransferase): PverR02_17815, PverR02_14465, PverR02_27150, PverR02_02360.
- Alternative to steps 1-3: Pyruvate => Acetyl-CoA. Pyruvate + CoA + NAD+ <=> Acetyl-CoA + CO2 + NADH + H+ (R00209, EC 1.2.1.104). Catalysed by pyruvate dehydrogenase E1 component: PverR02_19895, PverR02_14005, PverR02_02365; dihydrolipoyl dehydrogenase: PverR02_14470, PverR02_20280, PverR02_09295, PverR02_27145; pyruvate dehydrogenase E2 component (dihydrolipoyllysine-residue acetyltransferase): PverR02_17815, PverR02_14465, PverR02_27150, PverR02_02360.
4. Enzyme N6-(dihydrolipoyl)lysine <=> Enzyme N6-(lipoyl)lysine. Enzyme N6-(dihydrolipoyl)lysine + NAD+ <=> Enzyme N6-(lipoyl)lysine + NADH + H+ (R07618, EC 1.8.1.4). Catalysed by dihydrolipoyl dehydrogenase: PverR02_14470, PverR02_20280, PverR02_09295, PverR02_27145.

[Reaction sequence 2]
1. Acetyl-CoA <=> Acetyl phosphate. Acetyl-CoA + Orthophosphate <=> CoA + Acetyl phosphate (R00230, EC 2.3.1.8). Catalysed by phosphate acetyltransferase: PverR02_04070.
2. Acetyl phosphate <=> Acetate. ATP + Acetate <=> ADP + Acetyl phosphate (R00315, EC 2.7.2.1). Catalysed by acetate kinase: PverR02_15290.

[Reaction sequence 3 (genes listed for only part of it)]
1. Phosphoenolpyruvate => Oxaloacetate. Orthophosphate + Oxaloacetate <=> H2O + Phosphoenolpyruvate + CO2 (R00345, EC 4.1.1.31). Catalysed by phosphoenolpyruvate carboxylase: PverR02_06410.
2. Oxaloacetate <=> (S)-Malate. Reaction R00343. No gene is listed for this step.
3. (S)-Malate <=> Pyruvate + CO2. (S)-Malate + NADP+ <=> Pyruvate + CO2 + NADPH + H+ (R00216, EC 1.1.1.40). Catalysed by malate dehydrogenase (oxaloacetate-decarboxylating)(NADP+): PverR02_02090, PverR02_21865.
4. Pyruvate <=> Phosphoenolpyruvate. Reaction R00206. No gene is listed for this step.

[Further reactions]
- Pyruvate <=> Phosphoenolpyruvate. ATP + Pyruvate + H2O <=> AMP + Phosphoenolpyruvate + Orthophosphate (R00199, EC 2.7.9.2). Catalysed by pyruvate, water dikinase: PverR02_23470, PverR02_15305.
- Phosphoenolpyruvate => Pyruvate. ATP + Pyruvate <=> ADP + Phosphoenolpyruvate (R00200, EC 2.7.1.40). Catalysed by pyruvate kinase: PverR02_25095.
- Acetate <=> Acetyl-CoA. ATP + Acetate + CoA <=> ADP + Acetyl-CoA + Orthophosphate (R00229, EC 6.2.1.13). Catalysed by acetate---CoA ligase (ADP-forming): PverR02_11650.
- Acetate <=> Acetyl adenylate. ATP + Acetate <=> Diphosphate + Acetyl adenylate (R00316, EC 6.2.1.1). Catalysed by acetyl-CoA synthetase: PverR02_24265, PverR02_26725, PverR02_16045.
- Acetyl adenylate <=> Acetyl-CoA. Acetyl adenylate + CoA <=> AMP + Acetyl-CoA (R00236, EC 6.2.1.1). Catalysed by acetyl-CoA synthetase: PverR02_24265, PverR02_26725, PverR02_16045.
- Acetyl-CoA => Acetoacetyl-CoA. 2 Acetyl-CoA <=> CoA + Acetoacetyl-CoA (R00238, EC 2.3.1.9). Catalysed by acetyl-CoA C-acetyltransferase: PverR02_16035, PverR02_23690, PverR02_03205, PverR02_17435, PverR02_10825, PverR02_12210.
- Acetyl-CoA => (S)-Malate. (S)-Malate + CoA <=> Acetyl-CoA + H2O + Glyoxylate (R00472, EC 2.3.3.9). Catalysed by malate synthase: PverR02_28880.
- Pyruvate => Oxaloacetate. ATP + Pyruvate + HCO3- <=> ADP + Orthophosphate + Oxaloacetate (R00344, EC 6.4.1.1). Catalysed by pyruvate carboxylase subunit A: PverR02_31075; pyruvate carboxylase subunit B: PverR02_31070.
- Oxaloacetate => Pyruvate. Oxaloacetate <=> Pyruvate + CO2 (R00217, EC 4.1.1.112). Catalysed by oxaloacetate decarboxylase: PverR02_15105.
- Pyruvate => Acetate. Pyruvate + Ubiquinone + H2O <=> Acetate + Ubiquinol + CO2 (R03145, EC 1.2.5.1). Catalysed by pyruvate dehydrogenase (quinone): PverR02_18025.
- Acetate <=> Acetyl-CoA. Succinyl-CoA + Acetate <=> Acetyl-CoA + Succinate (R10343, EC 2.8.3.18). Catalysed by succinyl-CoA:acetate CoA-transferase: PverR02_00585, PverR02_09530.
- Acetyl-CoA => Malonyl-CoA. ATP + Acetyl-CoA + HCO3- <=> ADP + Orthophosphate + Malonyl-CoA (R00742, EC 6.4.1.2). Catalysed by acetyl-CoA carboxylase, biotin carboxylase subunit: PverR02_03105; acetyl-CoA carboxylase carboxyl transferase subunit alpha: PverR02_06660; acetyl-CoA carboxylase carboxyl transferase subunit beta: PverR02_21505; acetyl-CoA carboxylase biotin carboxyl carrier protein: PverR02_03110; acetyl-CoA/propionyl-CoA/long-chain acyl-CoA carboxylase, biotin carboxylase, biotin carboxyl carrier protein: PverR02_16525.
- Acetyl-CoA => alpha-Isopropylmalate. alpha-Isopropylmalate + CoA <=> Acetyl-CoA + 3-Methyl-2-oxobutanoic acid + H2O (R01213, EC 2.3.3.13). Catalysed by 2-isopropylmalate synthase: PverR02_25575.
- (R)-Lactate => Pyruvate. (R)-Lactate + 2 Ferricytochrome c <=> Pyruvate + 2 Ferrocytochrome c + 2 H+ (R00197, EC 1.1.2.4). Catalysed by D-lactate dehydrogenase (cytochrome): PverR02_11065.
- (R)-Lactate => Pyruvate. (R)-Lactate + Acceptor <=> Pyruvate + Reduced acceptor (R00297, EC 1.1.99.6). Catalysed by D-lactate dehydrogenase: PverR02_26925.
- (R)-Lactate <=> Pyruvate. (R)-Lactate + NAD+ <=> Pyruvate + NADH + H+ (R00704, EC 1.1.1.28). Catalysed by D-lactate dehydrogenase: PverR02_19225.
- Oxaloacetate <=> Phosphoenolpyruvate. ATP + Oxaloacetate <=> ADP + Phosphoenolpyruvate + CO2 (R00341, EC 4.1.1.49). Catalysed by phosphoenolpyruvate carboxykinase (ATP): PverR02_01335.
- Phosphoenolpyruvate => Pyruvate. Nucleoside triphosphate + Pyruvate <=> NDP + Phosphoenolpyruvate (R02320, EC 2.7.1.40). Catalysed by pyruvate kinase: PverR02_25095.
- (S)-Malate <=> Fumarate. (S)-Malate <=> Fumarate + H2O (R01082, EC 4.2.1.2). Catalysed by fumarate hydratase, class I: PverR02_25105; fumarate hydratase, class II: aspA (PverR02_04685), PverR02_21975.
- (S)-Malate <=> Oxaloacetate. (S)-Malate + FAD <=> Oxaloacetate + FADH2 (R01257, EC 1.1.5.4). Catalysed by malate dehydrogenase (quinone): PverR02_04840, PverR02_08350.
- (S)-Lactate => Pyruvate. (S)-Lactate + 2 Ferricytochrome c <=> Pyruvate + 2 Ferrocytochrome c + 2 H+ (R00196, EC 1.1.2.3). Catalysed by L-lactate dehydrogenase (cytochrome): lldD (PverR02_18390), lldD (PverR02_21930).
- Ethanol <=> Acetaldehyde. Ethanol + NADP+ <=> Acetaldehyde + NADPH + H+ (R00746, EC 1.1.1.2). Catalysed by alcohol dehydrogenase (NADP+): PverR02_23780, PverR02_12010.
- Acetaldehyde <=> Acetyl-CoA. Acetaldehyde + CoA + NAD+ <=> Acetyl-CoA + NADH + H+ (R00228, EC 1.2.1.10). Catalysed by acetaldehyde dehydrogenase: PverR02_12295, PverR02_14385; acetaldehyde/propanal dehydrogenase: PverR02_11590, PverR02_14705.
- Acetaldehyde <=> Acetate. Acetaldehyde + NAD+ + H2O <=> Acetate + NADH + H+ (R00710, EC 1.2.1.3). Catalysed by aldehyde dehydrogenase (NAD+): PverR02_12275, PverR02_20760, PverR02_09980.
- Acetaldehyde <=> Acetate. Acetaldehyde + NADP+ + H2O <=> Acetate + NADPH + H+ (R00711, EC 1.2.1.-). Catalysed by aldehyde dehydrogenase: PverR02_20150, PverR02_27855.
- Ethanol <=> Acetaldehyde. Ethanol + NAD+ <=> Acetaldehyde + NADH + H+ (R00754, EC 1.1.1.1). Catalysed by S-(hydroxymethyl)glutathione dehydrogenase / alcohol dehydrogenase: PverR02_06700; alcohol dehydrogenase, propanol-preferring: PverR02_15130, PverR02_12050; alcohol dehydrogenase: PverR02_07200.
- (R)-S-Lactoylglutathione => (R)-Lactate. (R)-S-Lactoylglutathione + H2O <=> Glutathione + (R)-Lactate (R01736, EC 3.1.2.6). Catalysed by hydroxyacylglutathione hydrolase: PverR02_18080, PverR02_04930.
- (R)-Lactaldehyde <=> Methylglyoxal. (R)-Lactaldehyde + NAD+ <=> Methylglyoxal + NADH + H+ (R02527, EC 1.1.1.79). Catalysed by glyoxylate/hydroxypyruvate reductase: PverR02_09945.
- (R)-S-Lactoylglutathione <=> Methylglyoxal. (R)-S-Lactoylglutathione <=> Glutathione + Methylglyoxal (R02530, EC 4.4.1.5). Catalysed by lactoylglutathione lyase: PverR02_16220.
- Ethanol <=> Acetaldehyde. Ethanol + 2 Ferricytochrome c <=> 2 Ferrocytochrome c + Acetaldehyde + 2 H+ (R05198, EC 1.1.2.8). Catalysed by alcohol dehydrogenase (cytochrome c): PverR02_20180, PverR02_20155.
- Ethanol => Acetaldehyde. Ethanol + Ubiquinone <=> Acetaldehyde + Ubiquinol (R09479, EC 1.1.5.5). Catalysed by alcohol dehydrogenase (quinone), cytochrome c subunit: PverR02_00305.

[Other genes on the map]
- PverR02_05105: bifunctional glyoxylate/hydroxypyruvate reductase B [K00090; EC 1.1.1.79, 1.1.1.81, 1.1.1.215]

The pathway described above: Pyruvate metabolism - Pseudomonas veronii
KEGG pathway pvr00620
Class: Metabolism > Carbohydrate metabolism

[Modules complete in this genome]
- Phosphate acetyltransferase-acetate kinase pathway, acetyl-CoA => acetate (M00579)
- Pyruvate oxidation, pyruvate => acetyl-CoA (M00307)
